One subsystem of EMBL GEMs Deferrisoma camini S3R1, a genome-scale metabolic model of Deferrisoma camini S3R1: 49 reactions and 27 genes.
The model file names no subsystems; reactions are grouped by the subsystem or pathway that their identifiers have in BiGG, VMH, KEGG or MetaCyc, so a group may be only a fragment of its pathway.

reaction | equation | compartment | EC | gene rule | PMID
Acyl-CoA dehydrogenase (butanoyl-CoA) | Butanoyl-CoA + FAD <-> Crotonoyl-CoA + FADH2 | cytosol | 1.3.99.3 | WP_025321873.1 or WP_025324192.1 or WP_025324201.1 | -
3-hydroxyacyl-CoA dehydratase (3-hydroxybutanoyl-CoA) | (S)-3-Hydroxybutanoyl-CoA <-> Crotonoyl-CoA + H2O | cytosol | 4.2.1.55 | WP_025321914.1 or WP_025322019.1 or WP_025322733.1 or WP_025323424.1 or WP_025323671.1 or WP_025324003.1 or WP_025324191.1 or WP_025324308.1 | -
Acyl-CoA dehydrogenase (hexanoyl-CoA) | FAD + Hexanoyl-CoA (n-C6:0CoA) <-> FADH2 + Trans-Hex-2-enoyl-CoA | cytosol | 1.3.99.3 | WP_025321873.1 or WP_025324192.1 or WP_025324201.1 | -
3-hydroxyacyl-CoA dehydratase (3-hydroxyhexanoyl-CoA) | (S)-3-Hydroxyhexanoyl-CoA <-> H2O + Trans-Hex-2-enoyl-CoA | cytosol | 4.2.1.74 | WP_025321152.1 or WP_025322019.1 or WP_025322733.1 or WP_025323421.1 or WP_025323424.1 or WP_025323671.1 or WP_025324003.1 or WP_025324191.1 or WP_025324308.1 | -
Acyl-CoA dehydrogenase (octanoyl-CoA) | FAD + Octanoyl-CoA (n-C8:0CoA) <-> FADH2 + Trans-Oct-2-enoyl-CoA | cytosol | 1.3.99.3 | WP_025321873.1 or WP_025324192.1 or WP_025324201.1 | -
3-hydroxyacyl-CoA dehydratase (3-hydroxyoctanoyl-CoA) | (S)-3-Hydroxyoctanoyl-CoA <-> H2O + Trans-Oct-2-enoyl-CoA | cytosol | 4.2.1.74 | WP_025321152.1 or WP_025322019.1 or WP_025322733.1 or WP_025323421.1 or WP_025323424.1 or WP_025323671.1 or WP_025324003.1 or WP_025324191.1 or WP_025324308.1 | -
Acyl-CoA dehydrogenase (dodecanoyl-CoA) | Dodecanoyl-CoA (n-C12:0CoA) + FAD -> Trans-Dodec-2-enoyl-CoA + FADH2 | cytosol | 1.3.99.3 | WP_025321873.1 or WP_025324192.1 or WP_025324201.1 | -
3-hydroxyacyl-CoA dehydratase (3-hydroxydodecanoyl-CoA) | (S)-3-Hydroxydodecanoyl-CoA <-> Trans-Dodec-2-enoyl-CoA + H2O | cytosol | 4.2.1.74 | WP_025322019.1 or WP_025322733.1 or WP_025323424.1 or WP_025323671.1 or WP_025324003.1 or WP_025324191.1 or WP_025324308.1 | -
Acyl-CoA dehydrogenase (tetradecanoyl-CoA) | FAD + Tetradecanoyl-CoA (n-C14:0CoA) <-> FADH2 + Trans-Tetradec-2-enoyl-CoA | cytosol | 1.3.99.3 | WP_025321873.1 or WP_025324192.1 or WP_025324201.1 | -
3-cis-2-trans-enoyl-CoA isomerase | Tetradecenoyl-CoA (n-C14:1CoA) <-> Trans-Tetradec-2-enoyl-CoA | cytosol | 5.3.3.8 | WP_025322019.1 or WP_025322733.1 or WP_025323236.1 or WP_025323424.1 or WP_025323671.1 or WP_025324003.1 or WP_025324191.1 | -
3-hydroxyacyl-CoA dehydratase (3-hydroxytetradecanoyl-CoA) | (S)-3-Hydroxytetradecanoyl-CoA <-> H2O + Trans-Tetradec-2-enoyl-CoA | cytosol | 4.2.1.74 | WP_025321152.1 or WP_025322019.1 or WP_025322733.1 or WP_025323421.1 or WP_025323424.1 or WP_025323671.1 or WP_025324003.1 or WP_025324191.1 or WP_025324308.1 | -
Acyl-CoA dehydrogenase (octadecanoyl-CoA) | FAD + Stearoyl-CoA (n-C18:0CoA) <-> FADH2 + Trans-Octadec-2-enoyl-CoA | cytosol | - | WP_025321873.1 or WP_025324192.1 or WP_025324201.1 | -
3-cis-2-trans-enoyl-CoA isomerase | Octadecenoyl-CoA (n-C18:1CoA) <-> Trans-Octadec-2-enoyl-CoA | cytosol | 5.3.3.8 | WP_025322019.1 or WP_025322733.1 or WP_025323236.1 or WP_025323424.1 or WP_025323671.1 or WP_025324003.1 or WP_025324191.1 | -
3-hydroxyacyl-CoA dehydratase (3-hydroxyoctadecanoyl-CoA) | (S)-3-Hydroxyoctadecanoyl-CoA <-> H2O + Trans-Octadec-2-enoyl-CoA | cytosol | 4.2.1.134 | WP_025322019.1 or WP_025322733.1 or WP_025323424.1 or WP_025323671.1 or WP_025324003.1 or WP_025324191.1 | -
3-cis-2-trans-enoyl-CoA isomerase | Hexadecenoyl-CoA (n-C16:1CoA) <-> Trans-Hexadec-2-enoyl-CoA | cytosol | 5.3.3.8 | WP_025322019.1 or WP_025322733.1 or WP_025323236.1 or WP_025323424.1 or WP_025323671.1 or WP_025324003.1 or WP_025324191.1 | -
Acyl-CoA dehydrogenase (hexadecanoyl-CoA) | FAD + Palmitoyl-CoA (n-C16:0CoA) <-> FADH2 + Trans-Hexadec-2-enoyl-CoA | cytosol | 1.3.99.3 | WP_025321873.1 or WP_025324192.1 or WP_025324201.1 | -
3-hydroxyacyl-CoA dehydratase (3-hydroxyhexadecanoyl-CoA) | (S)-3-Hydroxyhexadecanoyl-CoA <-> H2O + Trans-Hexadec-2-enoyl-CoA | cytosol | 4.2.1.74 | WP_025321152.1 or WP_025322019.1 or WP_025322733.1 or WP_025323421.1 or WP_025323424.1 or WP_025323671.1 or WP_025324003.1 or WP_025324191.1 or WP_025324308.1 | -
Acetyl-CoA C-acetyltransferase | 2 Acetyl-CoA <-> Acetoacetyl-CoA + CoA | cytosol | 2.3.1.9 | WP_025322727.1 or WP_025323419.1 or WP_025323447.1 or WP_025324189.1 | -
3-hydroxyacyl-CoA dehydrogenase (acetoacetyl-CoA) | Acetoacetyl-CoA + H+ + NADH <-> (S)-3-Hydroxybutanoyl-CoA + NAD+ | cytosol | 1.1.1.35 | WP_025322019.1 or WP_029734293.1 | -
3-hydroxyacyl-CoA dehydrogenase (acetoacetyl-CoA) | (S)-3-Hydroxybutanoyl-CoA + NAD+ -> Acetoacetyl-CoA + H+ + NADH | cytosol | 1.1.1.35 | WP_025322019.1 or WP_025323236.1 | -
Acetyl-CoA C-acyltransferase (butanoyl-CoA) (r) | Acetyl-CoA + Butanoyl-CoA <-> 3-Oxohexanoyl-CoA + CoA | cytosol | 2.3.1.9 | WP_025321818.1 or WP_025323447.1 | -
3-hydroxyacyl-CoA dehydrogenase (3-oxohexanoyl-CoA) | 3-Oxohexanoyl-CoA + H+ + NADH <-> (S)-3-Hydroxyhexanoyl-CoA + NAD+ | cytosol | 1.1.1.35 | WP_025321819.1 or WP_025322019.1 or WP_029734293.1 | -
3-hydroxyacyl-CoA dehydrogenase (3-oxohexanoyl-CoA) | (S)-3-Hydroxyhexanoyl-CoA + NAD+ -> 3-Oxohexanoyl-CoA + H+ + NADH | cytosol | 1.1.1.35 | WP_025322019.1 or WP_025323236.1 | -
Acetyl-CoA C-acyltransferase (hexanoyl-CoA) (r) | Acetyl-CoA + Hexanoyl-CoA (n-C6:0CoA) <-> 3-Oxooctanoyl-CoA + CoA | cytosol | 2.3.1.9 | WP_025321818.1 or WP_025323447.1 | -
3-hydroxyacyl-CoA dehydrogenase (3-oxooctanoyl-CoA) | 3-Oxooctanoyl-CoA + H+ + NADH <-> (S)-3-Hydroxyoctanoyl-CoA + NAD+ | cytosol | 1.1.1.35 | WP_025321819.1 or WP_025322019.1 or WP_029734293.1 | -
3-hydroxyacyl-CoA dehydrogenase (3-oxooctanoyl-CoA) | (S)-3-Hydroxyoctanoyl-CoA + NAD+ -> 3-Oxooctanoyl-CoA + H+ + NADH | cytosol | 1.1.1.35 | WP_025322019.1 or WP_025323236.1 | -
Acetyl-CoA C-acyltransferase (octanoyl-CoA) (r) | Acetyl-CoA + Octanoyl-CoA (n-C8:0CoA) <-> 3-Oxodecanoyl-CoA + CoA | cytosol | 2.3.1.9 | WP_025321818.1 or WP_025323447.1 | -
3-hydroxyacyl-CoA dehydrogenase (3-oxodecanoyl-CoA) | 3-Oxodecanoyl-CoA + H+ + NADH <-> (S)-3-Hydroxydecanoyl-CoA + NAD+ | cytosol | 1.1.1.35 | WP_025321819.1 or WP_025322019.1 or WP_029734293.1 | -
3-hydroxyacyl-CoA dehydratase (3-hydroxydecanoyl-CoA) | (S)-3-Hydroxydecanoyl-CoA <-> Trans-Dec-2-enoyl-CoA + H2O | cytosol | 4.2.1.74 | WP_025321152.1 or WP_025322019.1 or WP_025322733.1 or WP_025323421.1 or WP_025323424.1 or WP_025323671.1 or WP_025324003.1 or WP_025324191.1 or WP_025324308.1 | -
Acyl-CoA dehydrogenase (decanoyl-CoA) | Decanoyl-CoA (n-C10:0CoA) + FAD <-> Trans-Dec-2-enoyl-CoA + FADH2 | cytosol | 1.3.99.3 | WP_025321873.1 or WP_025324192.1 or WP_025324201.1 | -
3-hydroxyacyl-CoA dehydrogenase (3-oxodecanoyl-CoA) | (S)-3-Hydroxydecanoyl-CoA + NAD+ -> 3-Oxodecanoyl-CoA + H+ + NADH | cytosol | 1.1.1.35 | WP_025322019.1 or WP_025323236.1 | -
Acetyl-CoA C-acyltransferase (decanoyl-CoA) (r) | 3-Oxododecanoyl-CoA + CoA -> Acetyl-CoA + Decanoyl-CoA (n-C10:0CoA) | cytosol | 2.3.1.9 | WP_025323447.1 | -
Acetyl-CoA C-acyltransferase (dodecanoyl-CoA) (r) | Acetyl-CoA + Dodecanoyl-CoA (n-C12:0CoA) <-> 3-Oxotetradecanoyl-CoA + CoA | cytosol | 2.3.1.9 | WP_025323447.1 | -
3-hydroxyacyl-CoA dehydrogenase (3-oxotetradecanoyl-CoA) | 3-Oxotetradecanoyl-CoA + H+ + NADH <-> (S)-3-Hydroxytetradecanoyl-CoA + NAD+ | cytosol | 1.1.1.35 | WP_025321819.1 or WP_025322019.1 or WP_029734293.1 | -
3-hydroxyacyl-CoA dehydrogenase (3-oxotetradecanoyl-CoA) | (S)-3-Hydroxytetradecanoyl-CoA + NAD+ -> 3-Oxotetradecanoyl-CoA + H+ + NADH | cytosol | 1.1.1.35 | WP_025322019.1 or WP_025323236.1 | -
Acetyl-CoA C-acyltransferase (tetradecanoyl-CoA) (r) | Acetyl-CoA + Tetradecanoyl-CoA (n-C14:0CoA) <-> 3-Oxohexadecanoyl-CoA + CoA | cytosol | 2.3.1.9 | WP_025321818.1 or WP_025323447.1 | -
3-hydroxyacyl-CoA dehydrogenase (3-oxohexadecanoyl-CoA) | 3-Oxohexadecanoyl-CoA + H+ + NADH <-> (S)-3-Hydroxyhexadecanoyl-CoA + NAD+ | cytosol | 1.1.1.35 | WP_025321819.1 or WP_025322019.1 or WP_029734293.1 | -
3-hydroxyacyl-CoA dehydrogenase (3-oxohexadecanoyl-CoA) | (S)-3-Hydroxyhexadecanoyl-CoA + NAD+ -> 3-Oxohexadecanoyl-CoA + H+ + NADH | cytosol | 1.1.1.35 | WP_025322019.1 or WP_025323236.1 | -
Acetyl-CoA acyltransferase (hexadecanoyl-CoA), (r) | 3-Oxooctadecanoyl-CoA + CoA <-> Acetyl-CoA + Palmitoyl-CoA (n-C16:0CoA) | cytosol | - | WP_025323447.1 | -
Acetyl-CoA carboxylase | Acetyl-CoA + ATP + Bicarbonate -> ADP + H+ + Malonyl-CoA + Phosphate | cytosol | 6.4.1.2 | - | -
Malonyl-CoA-ACP transacylase | Acyl carrier protein + Malonyl-CoA <-> CoA + Malonyl-[acyl-carrier protein] | cytosol | 2.3.1.86 | WP_025321030.1 | -
Beta-ketoacyl-ACP synthase | Acetyl-ACP + H+ + Malonyl-[acyl-carrier protein] -> Acyl carrier protein + Acetoacetyl-ACP + CO2 | cytosol | 2.3.1.86 | WP_025321027.1 or WP_025321031.1 or WP_025323680.1 | -
Acetyl-CoA ACP transacylase | Acyl carrier protein + Acetyl-CoA <-> Acetyl-ACP + CoA | cytosol | 2.3.1.86 | WP_025321027.1 or WP_025321031.1 or WP_025323067.1 or (WP_025321028.1 and WP_025323067.1) | -
Beta-ketoacyl-ACP synthase (2) | Acetyl-CoA + H+ + Malonyl-[acyl-carrier protein] -> Acetoacetyl-ACP + CO2 + CoA | cytosol | 2.3.1.180 | WP_025321027.1 or WP_025321031.1 or WP_025323067.1 | -
Malonyl-ACP decarboxylase | H+ + Malonyl-[acyl-carrier protein] -> Acetyl-ACP + CO2 | cytosol | 4.1.1.87 | WP_025321027.1 or WP_025321031.1 | -
3-hydroxyacyl-CoA dehydrogenase (3-oxododecanoyl-CoA) | 3-Oxododecanoyl-CoA + H+ + NADH <-> (S)-3-Hydroxydodecanoyl-CoA + NAD+ | cytosol | 1.1.1.35 | WP_025321819.1 or WP_025322019.1 or WP_029734293.1 | -
3-hydroxyacyl-CoA dehydrogenase (3-oxododecanoyl-CoA) | (S)-3-Hydroxydodecanoyl-CoA + NAD+ -> 3-Oxododecanoyl-CoA + H+ + NADH | cytosol | 1.1.1.35 | WP_025322019.1 or WP_025323236.1 | -
3-hydroxyacyl-CoA dehydrogenase (3-oxooctadecanoyl-CoA), peroxisomal | 3-Oxooctadecanoyl-CoA + H+ + NADH <-> (S)-3-Hydroxyoctadecanoyl-CoA + NAD+ | cytosol | 1.1.1.35 | WP_025322019.1 or WP_029734293.1 | -
3-hydroxyacyl-CoA dehydrogenase (3-oxooctadecanoyl-CoA) | (S)-3-Hydroxyoctadecanoyl-CoA + NAD+ -> 3-Oxooctadecanoyl-CoA + H+ + NADH | cytosol | 1.1.1.35 | WP_025322019.1 or WP_025323236.1 | -

Genes: WP_025322727.1, WP_025323419.1, WP_025323447.1, WP_025324189.1, WP_025321818.1, WP_025321873.1, WP_025324192.1, WP_025324201.1, WP_025321027.1, WP_025321031.1, WP_025323067.1, WP_025321028.1, WP_025322019.1, WP_025322733.1, WP_025323236.1, WP_025323424.1, WP_025323671.1, WP_025324003.1, WP_025324191.1, WP_025321914.1, WP_025324308.1, WP_025321152.1, WP_025323421.1, WP_029734293.1, WP_025321819.1, WP_025323680.1, WP_025321030.1

Subsystem: Membrane Lipid Metabolism